Organism: Sorghum bicolor
Source: MapMan bin assignment (PLAZA 5.0)

Classical (3):
- LOC8060418 (fasciclin-like arabinogalactan protein 8)
- LOC8060858 (classical arabinogalactan protein 2)
- LOC8081312 (classical arabinogalactan protein 26)

Subgroup 2 (2):
- LOC8056136 (vacuolar protein sorting-associated protein 53 A)
- LOC8061450 (transcription repressor OFP8)

Fasciclin-type (25):
Sobic.006G115900 LOC8074596 LOC8086132 LOC8062047 LOC8055361 LOC8071204 LOC8071751 LOC8086431 LOC8056385 LOC8081678 LOC8071055 LOC8080825 LOC8083281 LOC110432381 LOC8071209 LOC8075122 LOC8058692 LOC8155447 LOC8069367 Sobic.010G118900 LOC8058887 LOC8060418 LOC8083907 LOC8072549 LOC8066992

Xylogen-type (14):
LOC8062957, LOC8055900, LOC8081269, LOC8061181, LOC8081222, LOC8055286, LOC8060717, LOC8077027, LOC8060718, LOC8081897, LOC8059836, LOC8060725, LOC8078402, LOC8057480

Glycosylation (11):
LOC8074083 LOC8061139 LOC8075299 LOC8076181 LOC8081224 LOC8084403 LOC110433130 LOC8062966 LOC8075086 LOC8070168 LOC8073515

MapMan bin: Cell wall organisation > cell wall proteins > hydroxyproline-rich glycoprotein activities > arabinogalactan-protein activities
Identifier: 21.4.1.1
Parent bin: Cell wall organisation > cell wall proteins > hydroxyproline-rich glycoprotein activities
Child terms with annotated genes: Cell wall organisation > cell wall proteins > hydroxyproline-rich glycoprotein activities > arabinogalactan-protein activities > classical arabinogalactan protein (3); Cell wall organisation > cell wall proteins > hydroxyproline-rich glycoprotein activities > arabinogalactan-protein activities > lysine-rich arabinogalactan protein (2); Cell wall organisation > cell wall proteins > hydroxyproline-rich glycoprotein activities > arabinogalactan-protein activities > Fasciclin-type arabinogalactan protein (FLA) (25); Cell wall organisation > cell wall proteins > hydroxyproline-rich glycoprotein activities > arabinogalactan-protein activities > Xylogen-type arabinogalactan protein (XYP/XYLP) (14); Cell wall organisation > cell wall proteins > hydroxyproline-rich glycoprotein activities > arabinogalactan-protein activities > arabinogalactan protein glycosylation (11)
